3-deoxy-D-manno-octulosonate biosynthesis in Symmachiella dynata

Class: Carbohydrate biosynthesis. Proteins placed by automatic annotation (unreviewed entries).

Sub-pathway: 3-deoxy-D-manno-octulosonate from D-ribulose 5-phosphate
Step 2 of 3: 3-deoxy-8-phosphooctulonate synthase (EC 2.5.1.55). Genes: kdsA (Mal52_02140, A0A517ZH17)
  D-arabinose 5-phosphate + phosphoenolpyruvate + H2O = 3-deoxy-alpha-D-manno-2-octulosonate-8-phosphate + phosphate [RHEA:14053]
